Organism: Agrobacterium tumefaciens. Proteins placed by automatic annotation (unreviewed entries).

Member: glucosamine-1-phosphate N-acetyltransferase (EC 2.3.1.157); UDP-N-acetylglucosamine diphosphorylase (EC 2.7.7.23). Genes: glmU (RU07_17995, A0A0D0J2Y4)
  alpha-D-glucosamine 1-phosphate + acetyl-CoA = N-acetyl-alpha-D-glucosamine 1-phosphate + CoA + H(+) [RHEA:13725]
  N-acetyl-alpha-D-glucosamine 1-phosphate + UTP + H(+) = UDP-N-acetyl-alpha-D-glucosamine + diphosphate [RHEA:13509]
Member: UDP-3-O-(3-hydroxymyristoyl)glucosamine N-acyltransferase (EC 2.3.1.191). Genes: lpxD (RU07_20145, A0A0D0KPZ9)
  a UDP-3-O-[(3R)-3-hydroxyacyl]-alpha-D-glucosamine + a (3R)-hydroxyacyl-[ACP] = a UDP-2-N,3-O-bis[(3R)-3-hydroxyacyl]-alpha-D-glucosamine + holo-[ACP] + H(+) [RHEA:53836]

Pathway: LPS lipid A biosynthesis (bacterial outer membrane biogenesis) in Agrobacterium tumefaciens.
